Vradi07g13300 targets
Vigna radiata, PlantRegMap

Method: promoter scan with the factor's binding motif, no further support

Genes with the motif in their promoter (433):
Vradi07g17130, Vradi06g04650, Vradi02g10780, Vradi07g09290, Vradi0137s00150, Vradi04g11540, Vradi04g09800, Vradi0043s00720, Vradi0170s00170, Vradi03g08880, Vradi08g11720, Vradi01g10990, Vradi1137s00010, Vradi02g06570, Vradi0384s00040, Vradi0086s00360, Vradi10g12820, Vradi08g14020, Vradi07g18950, Vradi10g06540, Vradi0403s00060, Vradi02g07630, Vradi0398s00040, Vradi07g24300, Vradi04g11250,
Vradi0051s00030, Vradi0007s02380, Vradi08g23100, Vradi05g15500, Vradi11g02690, Vradi0007s00500, Vradi07g18740, Vradi0246s00130, Vradi0221s00060, Vradi0198s00220, Vradi0043s00690, Vradi04g06630, Vradi0129s00060, Vradi04g05420, Vradi0007s00580, Vradi02g10220, Vradi11g02390, Vradi10g09990, Vradi06g10970, Vradi07g08770, Vradi03g06580, Vradi10g05320, Vradi05g21710, Vradi11g13280, Vradi02g04580,
Vradi0169s00200, Vradi0381s00020, Vradi0433s00020, Vradi0086s00100, Vradi07g11900, Vradi0134s00220, Vradi06g16760, Vradi11g12050, Vradi01g07970, Vradi07g10080, Vradi06g13270, Vradi11g08120, Vradi06g06650, Vradi07g27980, Vradi01g09160, Vradi0178s00050, Vradi03g00460, Vradi09g04400, Vradi06g11740, Vradi10g10230, Vradi0352s00120, Vradi0194s00040, Vradi0212s00080, Vradi08g02950, Vradi01g00710,
Vradi10g03790, Vradi03g09720, Vradi0252s00080, Vradi03g00650, Vradi08g16770, Vradi03g05960, Vradi0154s00120, Vradi09g02020, Vradi07g05400, Vradi0129s00270, Vradi07g23010, Vradi0133s00080, Vradi04g10750, Vradi01g03680, Vradi05g04840, Vradi0007s01110, Vradi08g06790, Vradi07g23790, Vradi08g05580, Vradi07g21910, Vradi04g04140, Vradi06g08760, Vradi06g15370, Vradi04g01310, Vradi09g04070,
Vradi04g01100, Vradi01g01990, Vradi11g02550, Vradi07g20210, Vradi03g01160, Vradi07g25480, Vradi01g12400, Vradi05g16280, Vradi0410s00030, Vradi02g09940, Vradi08g06630, Vradi11g12060, Vradi08g01440, Vradi0070s00230, Vradi05g19810, Vradi07g22280, Vradi0134s00490, Vradi06g13640, Vradi07g11660, Vradi08g05400, Vradi07g29070, Vradi08g08220, Vradi0158s00570, Vradi03g03120, Vradi0100s00040,
Vradi04g04940, Vradi05g20710, Vradi11g12420, Vradi07g07770, Vradi10g00520, Vradi04g08740, Vradi02g09830, Vradi05g13700, Vradi01g06970, Vradi08g17910, Vradi0007s00190, Vradi07g08350, Vradi07g29250, Vradi0007s01440, Vradi0415s00030, Vradi10g06770, Vradi10g10290, Vradi05g03140, Vradi07g25460, Vradi08g03750, Vradi0695s00010, Vradi10g04460, Vradi07g25310, Vradi0201s00040, Vradi06g07070,
Vradi01g12030, Vradi02g03700, Vradi09g07290, Vradi03g02180, Vradi0293s00040, Vradi0184s00350, Vradi05g06380, Vradi06g00300, Vradi0283s00090, Vradi06g13570, Vradi10g02950, Vradi08g18150, Vradi05g12450, Vradi0373s00070, Vradi0147s00160, Vradi02g04550, Vradi0323s00030, Vradi06g08880, Vradi10g11250, Vradi0134s00140, Vradi03g06360, Vradi07g03490, Vradi01g05830, Vradi01g09510, Vradi08g05930,
Vradi06g13060, Vradi06g10510, Vradi10g02140, Vradi01g05020, Vradi01g12130, Vradi01g09690, Vradi01g00110, Vradi05g13800, Vradi02g06310, Vradi05g03760, Vradi08g07030, Vradi11g03110, Vradi06g03970, Vradi05g22650, Vradi09g09820, Vradi05g22010, Vradi06g08140, Vradi10g01070, Vradi05g02670, Vradi05g22020, Vradi07g06030, Vradi05g15620, Vradi06g00810, Vradi08g14580, Vradi07g22170,
Vradi05g21300, Vradi04g08680, Vradi04g09360, Vradi11g01440, Vradi02g05380, Vradi08g15070, Vradi04g04970, Vradi04g02960, Vradi05g06870, Vradi10g07080, Vradi05g02590, Vradi05g06940, Vradi08g20950, Vradi06g15000, Vradi06g04230, Vradi06g16270, Vradi0303s00110, Vradi04g06990, Vradi09g09860, Vradi05g12540, Vradi0373s00130, Vradi08g12360, Vradi04g09350, Vradi01g02180, Vradi0309s00040,
Vradi05g05590, Vradi01g00150, Vradi07g19310, Vradi07g07670, Vradi0227s00010, Vradi01g14020, Vradi06g11000, Vradi0007s00540, Vradi08g10530, Vradi0007s00480, Vradi07g27130, Vradi0450s00070, Vradi06g16850, Vradi07g04040, Vradi08g04970, Vradi05g17030, Vradi02g07530, Vradi07g09880, Vradi08g10460, Vradi07g27220, Vradi05g20260, Vradi0360s00060, Vradi09g06270, Vradi07g05480, Vradi0194s00310,
Vradi02g11080, Vradi02g02190, Vradi07g20380, Vradi0246s00220, Vradi07g04430, Vradi04g04540, Vradi02g10190, Vradi09g03100, Vradi10g09710, Vradi05g07600, Vradi08g04370, Vradi07g26600, Vradi0246s00190, Vradi07g15370, Vradi0262s00010, Vradi07g29050, Vradi0167s00180, Vradi01g08700, Vradi0129s00010, Vradi01g12010, Vradi05g11700, Vradi05g16690, Vradi05g10160, Vradi07g12840, Vradi07g24970,
Vradi01g05750, Vradi0149s00280, Vradi02g00480, Vradi10g01410, Vradi07g31440, Vradi0300s00060, Vradi06g06410, Vradi08g20270, Vradi06g10680, Vradi07g01680, Vradi07g11990, Vradi05g01380, Vradi0083s01200, Vradi0100s00540, Vradi06g04090, Vradi07g26930, Vradi0100s00390, Vradi08g18230, Vradi06g09110, Vradi01g08790, Vradi11g10540, Vradi04g08010, Vradi06g11130, Vradi10g00840, Vradi08g10520,
Vradi10g01760, Vradi0167s00170, Vradi0319s00100, Vradi0051s00210, Vradi06g10280, Vradi08g22350, Vradi06g00310, Vradi06g11510, Vradi06g10610, Vradi07g19640, Vradi04g08670, Vradi07g01380, Vradi10g13500, Vradi05g12600, Vradi0301s00130, Vradi11g06400, Vradi04g00500, Vradi10g05000, Vradi08g06960, Vradi08g11320, Vradi08g21970, Vradi06g06530, Vradi07g19830, Vradi07g05470, Vradi06g15130,
Vradi03g04880, Vradi08g21030, Vradi07g07600, Vradi08g13720, Vradi01g11930, Vradi05g03920, Vradi11g00490, Vradi0131s00050, Vradi01g04030, Vradi0222s00030, Vradi08g02100, Vradi05g02830, Vradi01g07770, Vradi11g02170, Vradi0332s00190, Vradi08g12250, Vradi0190s00350, Vradi0137s00130, Vradi07g15500, Vradi08g03400, Vradi0043s00260, Vradi01g07700, Vradi07g06960, Vradi0169s00050, Vradi02g10540,
Vradi0194s00080, Vradi06g09680, Vradi03g07540, Vradi10g03270, Vradi02g09230, Vradi10g03000, Vradi0394s00030, Vradi07g22730, Vradi0179s00140, Vradi11g09720, Vradi03g09990, Vradi06g12930, Vradi06g06950, Vradi05g01630, Vradi07g07610, Vradi10g11050, Vradi05g21010, Vradi01g14430, Vradi01g04250, Vradi03g03990, Vradi10g00950, Vradi05g07650, Vradi0007s01000, Vradi01g10300, Vradi11g08650,
Vradi01g04640, Vradi08g07190, Vradi04g07480, Vradi06g09160, Vradi01g10840, Vradi02g07400, Vradi0133s00380, Vradi0043s00040, Vradi06g05170, Vradi0007s00840, Vradi11g10530, Vradi07g02990, Vradi07g10330, Vradi07g30010, Vradi05g03470, Vradi07g14720, Vradi0359s00020, Vradi0048s00570, Vradi07g25120, Vradi10g08820, Vradi07g29090, Vradi05g03190, Vradi07g23530, Vradi06g05230, Vradi0294s00060,
Vradi10g03910, Vradi03g04620, Vradi05g19380, Vradi03g01280, Vradi08g14620, Vradi05g14630, Vradi07g17870, Vradi06g02940, Vradi07g19220, Vradi07g06620, Vradi06g00680, Vradi06g02140, Vradi06g01200, Vradi09g03580, Vradi0083s01280, Vradi01g12290, Vradi04g00810, Vradi09g06950, Vradi02g00230, Vradi10g09090, Vradi0234s00150, Vradi03g10190, Vradi0073s00280, Vradi10g04990, Vradi11g05230,
Vradi08g10670, Vradi0198s00030, Vradi07g24700, Vradi02g04140, Vradi10g06880, Vradi04g10170, Vradi09g06310, Vradi11g11950
